Lipoprotein biosynthesis (signal peptide cleavage) in Limosilactobacillus gastricus DSM 16045

Class: Protein modification. Proteins placed by automatic annotation (unreviewed entries).

Other members. Genes: lspA (FC60_GL000135, A0A0R1VEB0)
